Protein sumoylation in Phytophthora megakarya

Class: Protein modification. Proteins placed by automatic annotation (unreviewed entries).

Other members. Genes: PHMEG_00010925 (A0A225WCH3), PHMEG_0002568 (A0A225X0C6)
